TRNA-queuosine biosynthesis in Scandinavium goeteborgense

Class: tRNA modification. Proteins placed by automatic annotation (unreviewed entries).

Member: preQ1 synthase (EC 1.7.1.13). Genes: queF (EC847_105190, A0A4R6EKS3)
  7-aminomethyl-7-carbaguanine + 2 NADP(+) = 7-cyano-7-carbaguanine + 2 NADPH + 3 H(+) [RHEA:13409]
Member: tRNA-guanosine(34) preQ1 transglycosylase (EC 2.4.2.29). Genes: tgt (EC847_11113, A0A4R6EDU9)
  7-aminomethyl-7-carbaguanine + guanosine(34) in tRNA = 7-aminomethyl-7-carbaguanosine(34) in tRNA + guanine [RHEA:24104]
Member: S-adenosylmethionine:tRNA ribosyltransferase-isomerase (EC 2.4.99.17). Genes: queA (EC847_11114, A0A4V3BNY3)
  7-aminomethyl-7-carbaguanosine(34) in tRNA + S-adenosyl-L-methionine = epoxyqueuosine(34) in tRNA + adenine + L-methionine + 2 H(+) [RHEA:32155]
Member: epoxyqueuosine reductase (EC 1.17.99.6). Genes: queG (EC847_10783, A0A4R6EIV3)
  epoxyqueuosine(34) in tRNA + AH2 = queuosine(34) in tRNA + A + H2O [RHEA:32159]
